Organism: Blastomyces percursus. Proteins placed by automatic annotation (unreviewed entries).

Sub-pathway: (4-hydroxyphenyl)pyruvate from prephenate (NADP(+) route)
Step 1 of 1: prephenate dehydrogenase (NADP(+)) (EC 1.3.1.13). Genes: ACJ73_06350 (A0A1J9R2R9)
  prephenate + NADP(+) = 3-(4-hydroxyphenyl)pyruvate + CO2 + NADPH [RHEA:21640]

Pathway: L-tyrosine biosynthesis (amino-acid biosynthesis) in Blastomyces percursus.
